Organism: Aquabacter spiritensis. Proteins placed by automatic annotation (unreviewed entries).

Other members. Genes: EDC64_108149 (A0A4R3LTW8)

Pathway: UDP-alpha-D-xylose biosynthesis (nucleotide-sugar biosynthesis) in Aquabacter spiritensis.
